Glycine biosynthesis in Acetobacter senegalensis

Class: Amino-acid biosynthesis. Proteins placed by automatic annotation (unreviewed entries).

Sub-pathway: glycine from L-serine
Step 1 of 1: glycine hydroxymethyltransferase (EC 2.1.2.1). Genes: glyA (ASN_660, A0A0U5EWQ7)
  (6R)-5,10-methylene-5,6,7,8-tetrahydrofolate + glycine + H2O = (6S)-5,6,7,8-tetrahydrofolate + L-serine [RHEA:15481]
